Tyrosine metabolism in Pseudoflavonifractor sp. An184 (metagenomic species pangenome msp_0545)
Subsystem of Gut microbiome atlas model msp_0545, a genome-scale metabolic model of Pseudoflavonifractor sp. An184 (metagenomic species pangenome msp_0545). It holds 17 reactions.
The model file names no subsystems; reactions are grouped by the subsystem or pathway that their identifiers have in BiGG, VMH, KEGG or MetaCyc, so a group may be only a fragment of its pathway.

1. 3-Fumarylpyruvate acylhydrolase, EC 3.7.1.5
   H2O + 3-Fumarylpyruvate → Pyruvate + H+ + Fumarate  (cytosol)

2. rxn01203, EC 4.1.2.-
   2,4-Dihydroxyhept-2-enedioate → Pyruvate + 4-Oxobutanoate  (cytosol)

3. 4-Hydroxyphenylacetaldehyde:NAD+ oxidoreductase, EC 1.2.1.5, 1.2.1.29, 1.2.1.53
   H2O + NAD + 4-Hydroxyphenylacetaldehyde → NADH + 2 H+ + 4-Hydroxyphenylacetate  (cytosol)

4. 4-Hydroxyphenylacetate:CoA ligase (AMP-forming), EC 6.2.1.30, 6.2.1.-
   ATP + CoA + H+ + 4-Hydroxyphenylacetate → PPi + AMP + 4-Hydroxyphenylacetyl-CoA  (cytosol)

5. 4-Hydroxyphenylacetaldehyde:NADP+ oxidoreductase, EC 1.2.1.5
   H2O + NADP + 4-Hydroxyphenylacetaldehyde → NADPH + 2 H+ + 4-Hydroxyphenylacetate  (cytosol)

6. 3,4-Dihydroxyphenylacetaldehyde:NAD+ oxidoreductase, EC 1.2.1.5, 1.2.1.29
   H2O + NAD + Protocatechuatealdehyde → NADH + 2 H+ + Homoprotocatechuate  (cytosol)

7. 3,4-Dihydroxyphenylacetaldehyde:NADP+ oxidoreductase, EC 1.2.1.5
   H2O + NADP + Protocatechuatealdehyde → NADPH + 2 H+ + Homoprotocatechuate  (cytosol)

8. 4-Hydroxyphenylethanol:NAD+ oxidoreductase, EC 1.1.1.90
   NADH + H+ + 4-Hydroxyphenylacetaldehyde → NAD + Tyrosol  (cytosol)

9. 5-Oxopent-3-ene-1,2,5-tricarboxylate carboxy-lyase, EC 4.1.1.68
   H+ + 5-Carboxy-2-oxohept-3-enedioate → CO2 + 2-Hydroxyhepta-2,4-dienedioate  (cytosol)

10. rxn02885, EC 5.3.3.-
   2-Hydroxyhepta-2,4-dienedioate → 2-Oxohept-3-enedioate  (cytosol)

11. 3,4-Dihydroxyphenylethyleneglycol:NAD+ oxidoreductase, EC 1.1.1.1
   NADH + H+ + 3,4-Dihydroxymandelaldehyde → NAD + 3,4-Dihydroxyphenylethyleneglycol  (cytosol)

12. 3,4-Dihydroxymandelaldehyde:NAD+ oxidoreductase, EC 1.2.1.5
   H2O + NAD + 3,4-Dihydroxymandelaldehyde → NADH + 2 H+ + Dihydroxymandelic acid  (cytosol)

13. 3,4-Dihydroxymandelaldehyde:NADP+ oxidoreductase, EC 1.2.1.5
   H2O + NADP + 3,4-Dihydroxymandelaldehyde → NADPH + 2 H+ + Dihydroxymandelic acid  (cytosol)

14. 3-Methoxy-4-hydroxyphenylacetaldehyde:NAD+ oxidoreductase, EC 1.2.1.5
   H2O + NAD + 3-Methoxy-4-hydroxyphenylacetaldehyde → NADH + 2 H+ + Homovanillate  (cytosol)

15. 3-Methoxy-4-hydroxyphenylacetaldehyde:NADP+ oxidoreductase, EC 1.2.1.5
   H2O + NADP + 3-Methoxy-4-hydroxyphenylacetaldehyde → NADPH + 2 H+ + Homovanillate  (cytosol)

16. 3-Methoxy-4-hydroxyphenylglycolaldehyde:NAD+ oxidoreductase, EC 1.2.1.5
   H2O + NAD + 3-Methoxy-4-hydroxyphenylglycolaldehyde → NADH + 2 H+ + Vanillylmandelic acid  (cytosol)

17. 3-Methoxy-4-hydroxyphenylglycolaldehyde:NADP+ oxidoreductase, EC 1.2.1.5
   H2O + NADP + 3-Methoxy-4-hydroxyphenylglycolaldehyde → NADPH + 2 H+ + Vanillylmandelic acid  (cytosol)